23S rRNA modification in Apilactobacillus kunkeei DSMZ 12361

Genome GCF_019575995.1 (Bacilli); 4 of 12 orthologous groups present.

- RlmH, 23S rRNA pseudoU1915 N3-methylase RlmH (COG1576; EC 2.1.1.177): K2W83_RS06650 (WP_053792152.1, 159 aa)
  pseudouridine(1915) in 23S rRNA + S-adenosyl-L-methionine = N(3)-methylpseudouridine(1915) in 23S rRNA + S-adenosyl-L-homocysteine + H(+)
- RlmL, 23S rRNA G2445 N2-methylase RlmL (COG0116; EC 2.1.1.173): K2W83_RS03375 (WP_054449952.1, 377 aa)
  guanosine(2445) in 23S rRNA + S-adenosyl-L-methionine = N(2)-methylguanosine(2445) in 23S rRNA + S-adenosyl-L-homocysteine + H(+)
- RluA, 23S rRNA- or tRNA-specific pseudouridine synthase RluA (COG0564; EC 5.4.99.28;EC 5.4.99.29): K2W83_RS00925 (WP_054449617.1, 296 aa), K2W83_RS03345 (WP_053795403.1, 305 aa), K2W83_RS04625 (WP_054450237.1, 295 aa), K2W83_RS05395 (WP_054450366.1, 296 aa)
  uridine(32) in tRNA = pseudouridine(32) in tRNA; uridine(746) in 23S rRNA = pseudouridine(746) in 23S rRNA
- MrnC, 23S rRNA maturation mini-RNase III (COG1939; EC 3.1.26.-): K2W83_RS01805 (WP_155457554.1, 140 aa)
Not found in this genome: RlmE (COG0293), RlmF (COG3129), RlmJ (COG2961), RlmK (COG1092), RlmM (COG2933), RlmN (COG0820), RlhA (COG0826), YhaM (COG3481)
